# Protein export - Halorubrum ezzemoulense
KEGG pathway hezz03060
Organism: Halorubrum ezzemoulense (Prokaryotes > Archaea > Methanobacteriota > Halorubrum)
The steps and any description are KEGG's general ones. This genome's genes are matched to them by orthology.
Class: Genetic Information Processing > Folding, sorting and degradation

Genes
  secY (EO776_13235): preprotein translocase subunit SecY [K03076]
  EO776_11615: preprotein translocase subunit SecD [K03072]
  EO776_11610: protein translocase subunit SecF [K03074]
  EO776_03845: signal recognition particle protein [K03106; EC 3.6.5.4]
  ftsY (EO776_07890): signal recognition particle-docking protein FtsY [K03110]
  EO776_04930: preprotein translocase subunit SecE [K07342]
  EO776_04725: signal recognition particle protein Srp19 [K03105]
  EO776_04450: arsenic-transporting ATPase [K01551; EC 7.3.2.7, 7.3.-.-]
  EO776_17060: arsenic-transporting ATPase [K01551; EC 7.3.2.7, 7.3.-.-]
  EO776_15490: ATPase [K01551; EC 7.3.2.7, 7.3.-.-]
  tatA (EO776_08060): twin-arginine translocase TatA/TatE family subunit [K03116]
  EO776_15130: preprotein translocase subunit TatC [K03118]
  EO776_15125: preprotein translocase subunit TatC [K03118]
  EO776_00010: S26 family signal peptidase [K13280; EC 3.4.21.89]
  EO776_03555: signal peptidase I [K13280; EC 3.4.21.89]
  EO776_07760: S26 family signal peptidase [K13280; EC 3.4.21.89]
  EO776_00425: signal peptidase I [K13280; EC 3.4.21.89]
  EO776_17940: signal peptidase I [K13280; EC 3.4.21.89]
  EO776_03430: S26 family signal peptidase [K13280; EC 3.4.21.89]
